L-methionine biosynthesis via salvage pathway in Virgibacillus profundi

Class: Amino-acid biosynthesis. Proteins placed by automatic annotation (unreviewed entries).

Sub-pathway: S-methyl-5-thio-alpha-D-ribose 1-phosphate from S-methyl-5'-thioadenosine (hydrolase route)
Step 1 of 2: adenosylhomocysteine nucleosidase (EC 3.2.2.9); methylthioadenosine nucleosidase (EC 3.2.2.16). Genes: mtnN (CIL05_13445, A0A2A2ICX7)
  S-methyl-5'-thioadenosine + H2O = 5-(methylsulfanyl)-D-ribose + adenine [RHEA:13617]
  5'-deoxyadenosine + H2O = 5-deoxy-D-ribose + adenine [RHEA:29859]
  S-adenosyl-L-homocysteine + H2O = S-(5-deoxy-D-ribos-5-yl)-L-homocysteine + adenine [RHEA:17805]
